# Chromatin organisation > nucleosome remodeling > SWR1 chromatin remodeling complex > component SWC6

Organism: Cenchrus purpureus
Source: MapMan bin assignment (PLAZA 5.0)

Genes assigned to this bin (4):
GWHGAORA020711, GWHGAORA026362, GWHGAORA054623, GWHGAORA054635

Identifier: 12.4.4.3
Parent bin: Chromatin organisation > nucleosome remodeling > SWR1 chromatin remodeling complex
